Xylan Metabolism in Chryseobacterium daeguense DSM 19388
Subsystem of EMBL GEMs Chryseobacterium daeguense DSM 19388, a genome-scale metabolic model of Chryseobacterium daeguense DSM 19388. It holds 6 reactions and 4 genes.
The model file names no subsystems; reactions are grouped by the subsystem or pathway that their identifiers have in BiGG, VMH, KEGG or MetaCyc, so a group may be only a fragment of its pathway.

- H2O + Xylan (4 backbone units, 1 glcur side chain) <-> D-Glucuronate + Xylotetraose in the cytosol. Alpha-glucuronidase, de-branching xylan, encoded by WP_027379629.1.
- 3 H2O + Xylotetraose <-> 4 D-Xylose in the cytosol. Exo-xylosidase, encoded by WP_027380556.1 or WP_027380667.1.
- 2 H2O + Xylotriose <-> 3 D-Xylose in the cytosol. Exo-xylosidase, encoded by WP_027380556.1 or WP_027380667.1.
- H2O + Xylobiose <-> 2 D-Xylose in the cytosol. Exo-xylosidase, encoded by WP_027380556.1 or WP_027380667.1.
- H2O + Xylan (12 backbone units, 3 glcur side chain) -> Xylan (4 backbone units, 1 glcur side chain) + Xylan (8 backbone units, 2 glcur side chain) in the extracellular space. Xylanase (endo-acting) (extracellular), encoded by WP_027379631.1.
- H2O + Xylan (8 backbone units, 2 glcur side chain) -> 2 Xylan (4 backbone units, 1 glcur side chain) in the extracellular space. Xylanase (endo-acting) (extracellular), encoded by WP_027379631.1.

Genes: WP_027379629.1, WP_027379631.1, WP_027380556.1, WP_027380667.1